Pathway: Protein export - Kovacikia minuta
KEGG pathway kov03060
Organism: Kovacikia minuta (Prokaryotes > Bacteria > Cyanobacteriota > Kovacikia)
The steps and any description are KEGG's general ones. This genome's genes are matched to them by orthology.
Class: Genetic Information Processing > Folding, sorting and degradation

[Genes]
- secY (K9N68_26265): preprotein translocase subunit SecY [K03076]
- secE (K9N68_06410): preprotein translocase subunit SecE [K03073]
- secG (K9N68_12495): preprotein translocase subunit SecG [K03075]
- secF (K9N68_16110): protein translocase subunit SecF [K03074]
- yidC (K9N68_24450): membrane protein insertase YidC [K03217]
- ffs (K9N68_30110): signal recognition particle sRNA small type [K01983]
- ftsY (K9N68_08235): signal recognition particle-docking protein FtsY [K03110]
- K9N68_17400: TRC40/GET3/ArsA family transport-energizing ATPase [K01551; EC 7.3.2.7, 7.3.-.-]
- K9N68_17790: TatA/E family twin arginine-targeting protein translocase [K03116]
- tatA (K9N68_24530): twin-arginine translocase TatA/TatE family subunit [K03116]
- tatC (K9N68_22900): twin-arginine translocase subunit TatC [K03118]
- lepB (K9N68_28245): signal peptidase I [K03100; EC 3.4.21.89]
- lepB (K9N68_30050): signal peptidase I [K03100; EC 3.4.21.89]
- lspA (K9N68_09980): signal peptidase II [K03101; EC 3.4.23.36]
